EMBL GEMs Sulfitobacter brevis DSM 11443: Fatty acid synthesis
Organism: Sulfitobacter brevis DSM 11443
4 reactions and 2 genes.
The model file names no subsystems; reactions are grouped by the subsystem or pathway that their identifiers have in BiGG, VMH, KEGG or MetaCyc, so a group may be only a fragment of its pathway.

1. Fatty acid biosynthesis (n-C20:0)
   3 H+ + Malonyl-[acyl-carrier protein] + 2 NADPH + Octadecanoyl-ACP (n-C18:0ACP) => Acyl carrier protein + CO2 + H2O + 2 NADP+ + Eicosanoyl-ACP (n-C20:0)  (cytosol)

2. B-ketoacyl synthetase (octadecanoate), EC 2.3.1.41
   Acetyl-CoA + 23 H+ + 8 Malonyl-CoA + 16 NADPH => 8 CO2 + 9 CoA + 7 H2O + 16 NADP+ + Octadecanoate (n-C18:0)  (cytosol)
   Genes: WP_093923597.1 and WP_093925237.1

3. B-ketoacyl synthetase (n-C18:1)
   Acetyl-CoA + 22 H+ + 8 Malonyl-CoA + 15 NADPH => 8 CO2 + 9 CoA + 7 H2O + 15 NADP+ + Octadecenoate (n-C18:1)  (cytosol)
   Genes: WP_093923597.1 and WP_093925237.1

4. B-ketoacyl synthetase (n-C16:1)
   Acetyl-CoA + 19 H+ + 7 Malonyl-CoA + 13 NADPH => 7 CO2 + 8 CoA + 6 H2O + Hexadecenoate (n-C16:1) + 13 NADP+  (cytosol)
   Genes: WP_093923597.1 and WP_093925237.1

Genes: WP_093923597.1, WP_093925237.1